GSMUA_AchrUn_randomG12190_001 targets
Musa acuminata, PlantRegMap

Method: promoter scan with the factor's binding motif, no further support

Genes with the motif in their promoter (890):
GSMUA_Achr10G15260_001, GSMUA_Achr9G24560_001, GSMUA_Achr3G20050_001, GSMUA_Achr6G18240_001, GSMUA_Achr11G02700_001, GSMUA_Achr6G01630_001, GSMUA_Achr5G01760_001, GSMUA_Achr3G08840_001, GSMUA_Achr1G13880_001, GSMUA_Achr2G23100_001, GSMUA_Achr8G07810_001, GSMUA_Achr3G19180_001, GSMUA_Achr3G26700_001, GSMUA_Achr7G14360_001, GSMUA_Achr4G24690_001, GSMUA_Achr3G10000_001, GSMUA_Achr3G21920_001, GSMUA_Achr6G21940_001, GSMUA_Achr11G24100_001, GSMUA_Achr10G14580_001, GSMUA_Achr6G01860_001, GSMUA_Achr10G01540_001, GSMUA_Achr1G22150_001, GSMUA_Achr7G24420_001, GSMUA_Achr1G23610_001,
GSMUA_AchrUn_randomG00460_001, GSMUA_Achr7G24850_001, GSMUA_Achr4G10090_001, GSMUA_Achr2G01790_001, GSMUA_Achr1G12610_001, GSMUA_AchrUn_randomG04300_001, GSMUA_Achr9G05090_001, GSMUA_Achr7G14830_001, GSMUA_Achr6G15950_001, GSMUA_Achr7G06250_001, GSMUA_Achr10G22210_001, GSMUA_Achr8G23470_001, GSMUA_Achr6G36960_001, GSMUA_Achr5G03950_001, GSMUA_Achr11G22890_001, GSMUA_Achr8G06010_001, GSMUA_Achr10G19070_001, GSMUA_Achr11G14160_001, GSMUA_Achr11G08740_001, GSMUA_Achr7G23250_001, GSMUA_Achr2G06760_001, GSMUA_Achr6G13880_001, GSMUA_Achr6G36890_001, GSMUA_Achr11G02080_001, GSMUA_Achr8G30890_001,
GSMUA_Achr4G02142_001, GSMUA_Achr5G21960_001, GSMUA_Achr5G03480_001, GSMUA_Achr10G15870_001, GSMUA_Achr7G26100_001, GSMUA_Achr3G17030_001, GSMUA_Achr11G06480_001, GSMUA_AchrUn_randomG01600_001, GSMUA_Achr9G16630_001, GSMUA_Achr9G02300_001, GSMUA_Achr4G23110_001, GSMUA_Achr8G26010_001, GSMUA_Achr4G15440_001, GSMUA_Achr10G09510_001, GSMUA_Achr10G03950_001, GSMUA_Achr6G06840_001, GSMUA_Achr4G03450_001, GSMUA_Achr2G08840_001, GSMUA_Achr3G32080_001, GSMUA_Achr2G04880_001, GSMUA_Achr6G03320_001, GSMUA_Achr8G04170_001, GSMUA_Achr10G02530_001, GSMUA_Achr11G11090_001, GSMUA_Achr8G30660_001,
GSMUA_Achr11G06830_001, GSMUA_Achr3G28070_001, GSMUA_AchrUn_randomG20150_001, GSMUA_Achr6G09650_001, GSMUA_Achr9G18100_001, GSMUA_Achr9G26770_001, GSMUA_Achr5G28980_001, GSMUA_Achr8G04950_001, GSMUA_Achr11G15690_001, GSMUA_Achr9G14580_001, GSMUA_Achr5G19890_001, GSMUA_Achr3G20950_001, GSMUA_Achr3G01840_001, GSMUA_Achr6G19550_001, GSMUA_Achr8G23000_001, GSMUA_Achr9G12460_001, GSMUA_Achr5G11050_001, GSMUA_AchrUn_randomG19250_001, GSMUA_Achr6G27800_001, GSMUA_AchrUn_randomG08690_001, GSMUA_Achr1G07240_001, GSMUA_Achr10G28910_001, GSMUA_Achr11G00170_001, GSMUA_Achr6G17430_001, GSMUA_Achr1G14120_001,
GSMUA_Achr6G35460_001, GSMUA_Achr6G14690_001, GSMUA_AchrUn_randomG00960_001, GSMUA_Achr10G05513_001, GSMUA_Achr4G19890_001, GSMUA_Achr3G09990_001, GSMUA_Achr4G04940_001, GSMUA_Achr11G14162_001, GSMUA_Achr4G07780_001, GSMUA_Achr4G16610_001, GSMUA_AchrUn_randomG04620_001, GSMUA_Achr8G29200_001, GSMUA_Achr6G09340_001, GSMUA_Achr6G24730_001, GSMUA_AchrUn_randomG09550_001, GSMUA_Achr2G10170_001, GSMUA_Achr2G01110_001, GSMUA_Achr3G12510_001, GSMUA_Achr7G15480_001, GSMUA_Achr10G10550_001, GSMUA_Achr10G06510_001, GSMUA_Achr10G23520_001, GSMUA_AchrUn_randomG14580_001, GSMUA_Achr9G19880_001, GSMUA_Achr9G17720_001,
GSMUA_Achr6G32380_001, GSMUA_Achr8G22100_001, GSMUA_Achr4G30520_001, GSMUA_Achr11G03420_001, GSMUA_Achr3G25640_001, GSMUA_Achr8G05030_001, GSMUA_Achr6G35920_001, GSMUA_Achr5G18660_001, GSMUA_Achr6G02900_001, GSMUA_Achr11G19140_001, GSMUA_AchrUn_randomG04720_001, GSMUA_Achr9G21440_001, GSMUA_Achr4G14980_001, GSMUA_Achr4G07730_001, GSMUA_Achr3G30510_001, GSMUA_Achr8G22250_001, GSMUA_Achr8G02420_001, GSMUA_Achr9G19710_001, GSMUA_Achr3G19000_001, GSMUA_Achr2G03100_001, GSMUA_Achr2G02330_001, GSMUA_Achr6G02910_001, GSMUA_Achr3G08530_001, GSMUA_Achr7G19330_001, GSMUA_Achr5G27400_001,
GSMUA_Achr6G19660_001, GSMUA_Achr8G01680_001, GSMUA_Achr8G12320_001, GSMUA_AchrUn_randomG25040_001, GSMUA_Achr10G26900_001, GSMUA_AchrUn_randomG10250_001, GSMUA_Achr3G29410_001, GSMUA_Achr10G23820_001, GSMUA_Achr6G35180_001, GSMUA_Achr3G06220_001, GSMUA_Achr10G06812_001, GSMUA_Achr1G14320_001, GSMUA_Achr11G04970_001, GSMUA_Achr4G09970_001, GSMUA_Achr10G21230_001, GSMUA_Achr3G22570_001, GSMUA_Achr8G20350_001, GSMUA_Achr1G20750_001, GSMUA_Achr6G09000_001, GSMUA_Achr5G03720_001, GSMUA_Achr6G02760_001, GSMUA_Achr6G25590_001, GSMUA_Achr9G19630_001, GSMUA_Achr1G20460_001, GSMUA_Achr3G25770_001,
GSMUA_Achr10G18690_001, GSMUA_Achr7G23130_001, GSMUA_Achr4G13840_001, GSMUA_Achr6G34000_001, GSMUA_Achr8G33330_001, GSMUA_Achr10G07260_001, GSMUA_AchrUn_randomG17860_001, GSMUA_Achr6G03980_001, GSMUA_Achr9G30670_001, GSMUA_Achr6G20900_001, GSMUA_Achr5G01320_001, GSMUA_Achr11G07020_001, GSMUA_Achr3G06230_001, GSMUA_Achr7G09480_001, GSMUA_Achr1G17910_001, GSMUA_Achr7G24310_001, GSMUA_Achr5G28600_001, GSMUA_Achr2G15190_001, GSMUA_Achr1G15650_001, GSMUA_Achr7G11910_001, GSMUA_Achr6G07640_001, GSMUA_Achr8G34270_001, GSMUA_Achr6G11290_001, GSMUA_Achr3G24780_001, GSMUA_Achr8G17240_001,
GSMUA_Achr2G12200_001, GSMUA_Achr9G00420_001, GSMUA_Achr7G27610_001, GSMUA_Achr11G06820_001, GSMUA_Achr8G26470_001, GSMUA_Achr9G19220_001, GSMUA_Achr5G17960_001, GSMUA_Achr5G18170_001, GSMUA_Achr6G16780_001, GSMUA_Achr7G25670_001, GSMUA_Achr5G19760_001, GSMUA_Achr3G15330_001, GSMUA_Achr4G21990_001, GSMUA_Achr1G04270_001, GSMUA_Achr10G29080_001, GSMUA_Achr11G04980_001, GSMUA_Achr9G04910_001, GSMUA_Achr6G29560_001, GSMUA_Achr5G02300_001, GSMUA_Achr10G16422_001, GSMUA_Achr1G21070_001, GSMUA_Achr11G15710_001, GSMUA_Achr9G09830_001, GSMUA_Achr2G03540_001, GSMUA_Achr1G24590_001,
GSMUA_Achr7G00820_001, GSMUA_Achr7G11103_001, GSMUA_Achr10G25950_001, GSMUA_Achr4G23210_001, GSMUA_Achr8G02150_001, GSMUA_Achr2G10870_001, GSMUA_Achr9G03950_001, GSMUA_Achr2G03860_001, GSMUA_AchrUn_randomG03500_001, GSMUA_Achr6G33980_001, GSMUA_Achr11G15580_001, GSMUA_Achr2G06390_001, GSMUA_Achr1G20910_001, GSMUA_Achr7G17350_001, GSMUA_Achr9G26980_001, GSMUA_Achr3G05890_001, GSMUA_Achr2G20120_001, GSMUA_Achr5G01060_001, GSMUA_Achr2G09140_001, GSMUA_Achr10G18870_001, GSMUA_Achr5G21650_001, GSMUA_Achr9G16000_001, GSMUA_Achr8G03090_001, GSMUA_Achr6G10980_001, GSMUA_Achr2G12450_001,
GSMUA_Achr5G21260_001, GSMUA_Achr4G04590_001, GSMUA_Achr7G13470_001, GSMUA_Achr10G10360_001, GSMUA_AchrUn_randomG25590_001, GSMUA_Achr5G14070_001, GSMUA_Achr6G07680_001, GSMUA_Achr5G21300_001, GSMUA_Achr7G16140_001, GSMUA_Achr10G27360_001, GSMUA_Achr6G25240_001, GSMUA_Achr10G17350_001, GSMUA_Achr7G23900_001, GSMUA_Achr3G01240_001, GSMUA_Achr10G07610_001, GSMUA_Achr10G12190_001, GSMUA_Achr7G03640_001, GSMUA_Achr4G20520_001, GSMUA_Achr7G04330_001, GSMUA_Achr8G21570_001, GSMUA_Achr6G30450_001, GSMUA_Achr4G20390_001, GSMUA_Achr3G14580_001, GSMUA_AchrUn_randomG02472_001, GSMUA_Achr11G13180_001,
GSMUA_Achr10G05420_001, GSMUA_Achr8G23610_001, GSMUA_Achr9G14540_001, GSMUA_AchrUn_randomG05800_001, GSMUA_Achr9G14560_001, GSMUA_Achr10G23950_001, GSMUA_Achr6G18620_001, GSMUA_Achr4G28240_001, GSMUA_Achr8G16950_001, GSMUA_Achr5G28690_001, GSMUA_Achr8G33030_001, GSMUA_Achr6G33420_001, GSMUA_Achr3G05010_001, GSMUA_Achr5G27390_001, GSMUA_Achr9G11250_001, GSMUA_Achr2G04620_001, GSMUA_Achr1G21390_001, GSMUA_Achr8G00610_001, GSMUA_Achr5G14620_001, GSMUA_Achr7G24660_001, GSMUA_Achr10G13600_001, GSMUA_Achr2G02700_001, GSMUA_Achr11G23660_001, GSMUA_Achr3G28860_001, GSMUA_Achr5G07780_001,
GSMUA_Achr4G07570_001, GSMUA_Achr3G25580_001, GSMUA_Achr8G05000_001, GSMUA_Achr2G11070_001, GSMUA_Achr2G03950_001, GSMUA_Achr6G36500_001, GSMUA_Achr3G27030_001, GSMUA_Achr9G13040_001, GSMUA_Achr8G13240_001, GSMUA_Achr8G22090_001, GSMUA_Achr3G01570_001, GSMUA_Achr11G05510_001, GSMUA_Achr6G01010_001, GSMUA_AchrUn_randomG06500_001, GSMUA_Achr7G20770_001, GSMUA_Achr7G09300_001, GSMUA_Achr10G21320_001, GSMUA_Achr4G32510_001, GSMUA_Achr9G16450_001, GSMUA_Achr6G15880_001, GSMUA_AchrUn_randomG16750_001, GSMUA_Achr10G25610_001, GSMUA_Achr1G03150_001, GSMUA_Achr3G19970_001, GSMUA_Achr3G07630_001,
GSMUA_Achr1G24750_001, GSMUA_Achr9G11070_001, GSMUA_Achr4G03710_001, GSMUA_Achr1G11880_001, GSMUA_Achr4G26750_001, GSMUA_Achr4G14190_001, GSMUA_Achr2G22310_001, GSMUA_Achr4G09480_001, GSMUA_Achr4G31030_001, GSMUA_Achr5G13850_001, GSMUA_Achr4G08230_001, GSMUA_Achr8G32410_001, GSMUA_Achr4G21150_001, GSMUA_Achr4G27690_001, GSMUA_Achr2G18060_001, GSMUA_Achr6G09890_001, GSMUA_Achr8G26660_001, GSMUA_AchrUn_randomG03810_001, GSMUA_Achr10G19990_001, GSMUA_Achr10G17670_001, GSMUA_Achr11G00020_001, GSMUA_Achr9G28770_001, GSMUA_Achr9G21090_001, GSMUA_Achr5G29080_001, GSMUA_Achr5G20730_001,
GSMUA_Achr11G16210_001, GSMUA_Achr9G28720_001, GSMUA_Achr5G12900_001, GSMUA_Achr5G05240_001, GSMUA_Achr3G14300_001, GSMUA_Achr2G02490_001, GSMUA_Achr11G04760_001, GSMUA_Achr7G23840_001, GSMUA_Achr3G15750_001, GSMUA_Achr11G13910_001, GSMUA_Achr9G19550_001, GSMUA_Achr7G10690_001, GSMUA_Achr8G14810_001, GSMUA_Achr4G21020_001, GSMUA_Achr5G21580_001, GSMUA_Achr6G33660_001, GSMUA_Achr4G14840_001, GSMUA_Achr4G07740_001, GSMUA_Achr3G05062_001, GSMUA_Achr10G26930_001, GSMUA_Achr3G15490_001, GSMUA_Achr10G20640_001, GSMUA_Achr3G31820_001, GSMUA_Achr3G13670_001, GSMUA_AchrUn_randomG02110_001,
GSMUA_Achr8G18360_001, GSMUA_Achr4G06480_001, GSMUA_Achr8G18380_001, GSMUA_Achr2G15080_001, GSMUA_Achr6G11320_001, GSMUA_Achr2G00650_001, GSMUA_Achr4G17120_001, GSMUA_Achr6G21610_001, GSMUA_Achr1G07230_001, GSMUA_Achr6G10710_001, GSMUA_Achr3G02780_001, GSMUA_Achr4G22250_001, GSMUA_Achr6G12340_001, GSMUA_Achr9G01840_001, GSMUA_Achr4G17300_001, GSMUA_Achr3G07320_001, GSMUA_Achr7G07440_001, GSMUA_Achr6G10160_001, GSMUA_Achr3G32410_001, GSMUA_Achr1G27890_001, GSMUA_Achr10G05340_001, GSMUA_Achr2G19830_001, GSMUA_Achr3G26920_001, GSMUA_Achr10G10270_001, GSMUA_Achr1G00530_001,
GSMUA_Achr4G28520_001, GSMUA_Achr11G10590_001, GSMUA_Achr1G15360_001, GSMUA_Achr4G11970_001, GSMUA_Achr5G27870_001, GSMUA_Achr8G19110_001, GSMUA_Achr8G23650_001, GSMUA_Achr3G25350_001, GSMUA_Achr5G00930_001, GSMUA_Achr9G21730_001, GSMUA_Achr1G08190_001, GSMUA_Achr6G11260_001, GSMUA_Achr11G01060_001, GSMUA_Achr3G16560_001, GSMUA_Achr1G16160_001, GSMUA_Achr5G11600_001, GSMUA_Achr7G19090_001, GSMUA_Achr11G04830_001, GSMUA_Achr6G11520_001, GSMUA_Achr3G13120_001, GSMUA_Achr2G19840_001, GSMUA_Achr9G18020_001, GSMUA_Achr1G20590_001, GSMUA_Achr1G00890_001, GSMUA_Achr2G21230_001,
GSMUA_Achr4G26090_001, GSMUA_Achr6G33240_001, GSMUA_Achr6G08170_001, GSMUA_Achr4G06900_001, GSMUA_AchrUn_randomG23760_001, GSMUA_Achr8G06510_001, GSMUA_AchrUn_randomG10780_001, GSMUA_Achr3G29640_001, GSMUA_Achr6G35400_001, GSMUA_Achr7G08810_001, GSMUA_Achr7G06180_001, GSMUA_Achr1G10690_001, GSMUA_Achr7G09280_001, GSMUA_Achr8G04710_001, GSMUA_AchrUn_randomG20140_001, GSMUA_Achr5G16500_001, GSMUA_Achr2G22190_001, GSMUA_Achr1G05700_001, GSMUA_Achr8G13000_001, GSMUA_Achr8G25880_001, GSMUA_Achr8G08390_001, GSMUA_Achr5G09210_001, GSMUA_Achr9G08270_001, GSMUA_Achr8G05450_001, GSMUA_Achr1G13090_001,
GSMUA_Achr7G06940_001, GSMUA_Achr5G08040_001, GSMUA_Achr9G12110_001, GSMUA_Achr9G20550_001, GSMUA_AchrUn_randomG18110_001, GSMUA_Achr1G23680_001, GSMUA_Achr4G20050_001, GSMUA_Achr5G09780_001, GSMUA_Achr11G06870_001, GSMUA_Achr5G04730_001, GSMUA_Achr5G01810_001, GSMUA_Achr3G17820_001, GSMUA_Achr4G11260_001, GSMUA_Achr3G17280_001, GSMUA_Achr10G03910_001, GSMUA_Achr5G05660_001, GSMUA_Achr4G10760_001, GSMUA_Achr3G30860_001, GSMUA_Achr3G30870_001, GSMUA_AchrUn_randomG11000_001, GSMUA_Achr7G08450_001, GSMUA_Achr2G03550_001, GSMUA_Achr5G15050_001, GSMUA_Achr6G10910_001, GSMUA_Achr10G25300_001,
GSMUA_AchrUn_randomG16100_001, GSMUA_Achr6G10390_001, GSMUA_AchrUn_randomG00210_001, GSMUA_Achr6G18880_001, GSMUA_Achr3G31380_001, GSMUA_Achr8G06640_001, GSMUA_Achr8G30530_001, GSMUA_Achr9G11330_001, GSMUA_Achr11G25290_001, GSMUA_Achr10G17040_001, GSMUA_Achr9G06730_001, GSMUA_Achr8G33590_001, GSMUA_Achr6G15600_001, GSMUA_Achr5G07680_001, GSMUA_Achr1G21970_001, GSMUA_Achr10G15520_001, GSMUA_AchrUn_randomG17840_001, GSMUA_AchrUn_randomG08680_001, GSMUA_Achr10G12280_001, GSMUA_Achr3G30210_001, GSMUA_Achr7G05380_001, GSMUA_Achr3G10470_001, GSMUA_Achr3G01200_001, GSMUA_Achr2G12490_001, GSMUA_Achr5G23460_001,
GSMUA_Achr10G21000_001, GSMUA_Achr10G19280_001, GSMUA_Achr1G01330_001, GSMUA_Achr9G28070_001, GSMUA_Achr8G12400_001, GSMUA_Achr6G17760_001, GSMUA_Achr8G29000_001, GSMUA_Achr6G27430_001, GSMUA_Achr8G10260_001, GSMUA_Achr1G00010_001, GSMUA_Achr8G18890_001, GSMUA_Achr3G24280_001, GSMUA_Achr7G05170_001, GSMUA_Achr3G15930_001, GSMUA_Achr7G08440_001, GSMUA_Achr4G06060_001, GSMUA_Achr4G28440_001, GSMUA_Achr6G16220_001, GSMUA_Achr5G20160_001, GSMUA_Achr8G20930_001, GSMUA_Achr10G13670_001, GSMUA_Achr2G08190_001, GSMUA_Achr2G11060_001, GSMUA_Achr5G20720_001, GSMUA_Achr1G26410_001,
GSMUA_Achr7G22980_001, GSMUA_AchrUn_randomG27300_001, GSMUA_Achr1G26180_001, GSMUA_Achr2G04430_001, GSMUA_Achr8G13140_001, GSMUA_Achr9G28590_001, GSMUA_Achr6G21800_001, GSMUA_Achr6G28970_001, GSMUA_Achr8G05200_001, GSMUA_Achr10G09060_001, GSMUA_Achr1G23900_001, GSMUA_Achr5G12220_001, GSMUA_Achr10G03170_001, GSMUA_Achr11G02240_001, GSMUA_Achr9G27490_001, GSMUA_Achr6G25380_001, GSMUA_AchrUn_randomG04030_001, GSMUA_Achr11G18850_001, GSMUA_Achr7G05720_001, GSMUA_Achr9G07200_001, GSMUA_Achr1G09400_001, GSMUA_Achr10G09870_001, GSMUA_Achr6G05840_001, GSMUA_Achr8G25080_001, GSMUA_Achr8G28460_001,
GSMUA_Achr6G16370_001, GSMUA_Achr6G33110_001, GSMUA_Achr11G05200_001, GSMUA_Achr8G03560_001, GSMUA_Achr10G20220_001, GSMUA_Achr8G05560_001, GSMUA_Achr8G12590_001, GSMUA_Achr10G21240_001, GSMUA_Achr8G04060_001, GSMUA_Achr9G15570_001, GSMUA_Achr8G27030_001, GSMUA_Achr4G31400_001, GSMUA_Achr3G10830_001, GSMUA_Achr4G02610_001, GSMUA_Achr2G17750_001, GSMUA_Achr11G25350_001, GSMUA_AchrUn_randomG14660_001, GSMUA_Achr5G27090_001, GSMUA_Achr2G19080_001, GSMUA_Achr9G04920_001, GSMUA_Achr4G03430_001, GSMUA_Achr7G04980_001, GSMUA_Achr8G00920_001, GSMUA_Achr1G03410_001, GSMUA_Achr5G03300_001,
GSMUA_Achr4G10410_001, GSMUA_AchrUn_randomG11590_001, GSMUA_Achr2G12150_001, GSMUA_Achr3G21180_001, GSMUA_Achr8G29090_001, GSMUA_Achr8G33440_001, GSMUA_Achr3G08522_001, GSMUA_Achr1G17030_001, GSMUA_Achr5G21250_001, GSMUA_Achr10G31020_001, GSMUA_Achr4G22680_001, GSMUA_Achr3G10450_001, GSMUA_Achr7G23090_001, GSMUA_Achr5G23040_001, GSMUA_Achr10G23810_001, GSMUA_Achr5G02750_001, GSMUA_Achr6G11750_001, GSMUA_Achr7G22300_001, GSMUA_Achr7G07750_001, GSMUA_Achr10G23800_001, GSMUA_Achr5G01010_001, GSMUA_Achr4G00870_001, GSMUA_AchrUn_randomG01860_001, GSMUA_Achr4G06650_001, GSMUA_Achr4G20310_001,
GSMUA_Achr11G05120_001, GSMUA_Achr6G30480_001, GSMUA_Achr2G21380_001, GSMUA_Achr7G25360_001, GSMUA_Achr5G09220_001, GSMUA_Achr5G20980_001, GSMUA_Achr4G17490_001, GSMUA_Achr5G13020_001, GSMUA_AchrUn_randomG00990_001, GSMUA_Achr11G12520_001, GSMUA_Achr9G10670_001, GSMUA_Achr7G20580_001, GSMUA_Achr6G12140_001, GSMUA_Achr3G02390_001, GSMUA_Achr6G33210_001, GSMUA_Achr9G03440_001, GSMUA_Achr4G08330_001, GSMUA_Achr11G01980_001, GSMUA_Achr2G00360_001, GSMUA_Achr10G19120_001, GSMUA_Achr10G08460_001, GSMUA_Achr11G01070_001, GSMUA_Achr9G23840_001, GSMUA_Achr5G27330_001, GSMUA_Achr4G13900_001,
GSMUA_Achr11G14530_001, GSMUA_Achr9G28080_001, GSMUA_Achr9G10680_001, GSMUA_Achr10G19600_001, GSMUA_Achr4G05000_001, GSMUA_AchrUn_randomG01290_001, GSMUA_AchrUn_randomG14150_001, GSMUA_Achr6G06770_001, GSMUA_Achr11G19840_001, GSMUA_Achr10G09680_001, GSMUA_Achr11G03300_001, GSMUA_Achr1G09530_001, GSMUA_Achr7G07260_001, GSMUA_Achr8G25090_001, GSMUA_Achr10G08830_001, GSMUA_Achr8G30520_001, GSMUA_Achr1G09540_001, GSMUA_Achr4G25210_001, GSMUA_Achr7G12290_001, GSMUA_Achr3G19730_001, GSMUA_Achr8G28100_001, GSMUA_Achr11G03450_001, GSMUA_AchrUn_randomG02190_001, GSMUA_Achr9G07070_001, GSMUA_Achr11G01920_001,
GSMUA_Achr4G30680_001, GSMUA_Achr8G08210_001, GSMUA_Achr8G05900_001, GSMUA_Achr2G12660_001, GSMUA_Achr5G23960_001, GSMUA_Achr11G22440_001, GSMUA_Achr9G26800_001, GSMUA_Achr1G18690_001, GSMUA_Achr8G27310_001, GSMUA_Achr7G20800_001, GSMUA_Achr2G13890_001, GSMUA_Achr2G04570_001, GSMUA_Achr3G07540_001, GSMUA_Achr10G07300_001, GSMUA_Achr2G02970_001, GSMUA_AchrUn_randomG14270_001, GSMUA_Achr2G20990_001, GSMUA_Achr5G26480_001, GSMUA_Achr8G04600_001, GSMUA_AchrUn_randomG24330_001, GSMUA_Achr5G27900_001, GSMUA_Achr8G19940_001, GSMUA_Achr3G05520_001, GSMUA_Achr3G32460_001, GSMUA_Achr8G04470_001,
GSMUA_Achr3G17210_001, GSMUA_Achr1G16450_001, GSMUA_Achr8G09910_001, GSMUA_Achr7G09100_001, GSMUA_AchrUn_randomG05230_001, GSMUA_Achr1G24480_001, GSMUA_Achr9G16750_001, GSMUA_Achr4G13210_001, GSMUA_Achr7G25910_001, GSMUA_Achr4G30070_001, GSMUA_Achr10G19380_001, GSMUA_Achr7G20460_001, GSMUA_Achr4G29380_001, GSMUA_Achr3G24660_001, GSMUA_Achr2G06100_001, GSMUA_Achr5G24010_001, GSMUA_Achr8G32790_001, GSMUA_Achr3G21310_001, GSMUA_AchrUn_randomG08750_001, GSMUA_Achr1G17780_001, GSMUA_Achr6G34620_001, GSMUA_Achr10G31000_001, GSMUA_Achr8G34280_001, GSMUA_Achr11G10330_001, GSMUA_Achr1G23730_001,
GSMUA_Achr2G06110_001, GSMUA_Achr4G20400_001, GSMUA_Achr10G29330_001, GSMUA_Achr6G27650_001, GSMUA_Achr2G15320_001, GSMUA_Achr4G30530_001, GSMUA_Achr6G29780_001, GSMUA_Achr2G06580_001, GSMUA_Achr6G35950_001, GSMUA_Achr5G27860_001, GSMUA_Achr3G25970_001, GSMUA_Achr10G18420_001, GSMUA_Achr10G25580_001, GSMUA_AchrUn_randomG14780_001, GSMUA_Achr10G23050_001, GSMUA_Achr6G04060_001, GSMUA_Achr4G22630_001, GSMUA_Achr7G11920_001, GSMUA_Achr2G19960_001, GSMUA_Achr10G24530_001, GSMUA_Achr6G35390_001, GSMUA_Achr4G01690_001, GSMUA_Achr1G16360_001, GSMUA_Achr6G04610_001, GSMUA_Achr10G10080_001,
GSMUA_Achr3G08820_001, GSMUA_Achr6G30840_001, GSMUA_Achr3G00700_001, GSMUA_Achr11G17840_001, GSMUA_Achr5G02120_001, GSMUA_Achr9G29670_001, GSMUA_Achr9G24140_001, GSMUA_Achr7G20450_001, GSMUA_Achr9G23170_001, GSMUA_Achr7G13360_001, GSMUA_Achr7G01110_001, GSMUA_Achr5G01200_001, GSMUA_Achr10G09460_001, GSMUA_Achr11G19550_001, GSMUA_Achr5G10430_001, GSMUA_Achr6G27020_001, GSMUA_Achr5G18440_001, GSMUA_Achr7G15930_001, GSMUA_Achr1G23450_001, GSMUA_Achr8G31940_001, GSMUA_Achr4G25180_001, GSMUA_Achr11G08210_001, GSMUA_Achr5G03550_001, GSMUA_Achr10G13250_001, GSMUA_Achr8G10820_001,
GSMUA_Achr9G16820_001, GSMUA_Achr3G15180_001, GSMUA_Achr3G23280_001, GSMUA_Achr10G16000_001, GSMUA_AchrUn_randomG07200_001, GSMUA_Achr8G29100_001, GSMUA_Achr1G08590_001, GSMUA_Achr5G18910_001, GSMUA_Achr8G10330_001, GSMUA_Achr9G24760_001, GSMUA_Achr9G23190_001, GSMUA_Achr4G17000_001, GSMUA_Achr9G14950_001, GSMUA_Achr9G04010_001, GSMUA_Achr1G27810_001, GSMUA_Achr8G10240_001, GSMUA_Achr6G01280_001, GSMUA_AchrUn_randomG09560_001, GSMUA_Achr11G19110_001, GSMUA_Achr8G20970_001, GSMUA_Achr2G04230_001, GSMUA_Achr1G18410_001, GSMUA_Achr1G11660_001, GSMUA_Achr11G14440_001, GSMUA_Achr4G11300_001,
GSMUA_Achr4G14830_001, GSMUA_Achr2G19160_001, GSMUA_Achr4G20510_001, GSMUA_Achr4G12810_001, GSMUA_Achr1G15620_001, GSMUA_Achr4G15700_001, GSMUA_Achr8G15200_001, GSMUA_AchrUn_randomG12780_001, GSMUA_Achr11G14790_001, GSMUA_Achr11G02680_001, GSMUA_Achr3G05020_001, GSMUA_Achr6G21600_001, GSMUA_Achr11G03590_001, GSMUA_Achr1G23310_001, GSMUA_Achr8G05080_001, GSMUA_Achr4G30020_001, GSMUA_Achr10G05980_001, GSMUA_Achr11G03210_001, GSMUA_Achr7G15020_001, GSMUA_Achr1G17680_001, GSMUA_Achr3G07840_001, GSMUA_AchrUn_randomG08190_001, GSMUA_Achr3G04310_001, GSMUA_Achr3G30940_001, GSMUA_Achr4G02420_001,
GSMUA_Achr9G04870_001, GSMUA_Achr4G23470_001, GSMUA_Achr9G22020_001, GSMUA_Achr5G02700_001, GSMUA_Achr11G06330_001, GSMUA_AchrUn_randomG18400_001, GSMUA_Achr5G19570_001, GSMUA_Achr7G04540_001, GSMUA_Achr4G18750_001, GSMUA_Achr9G28600_001, GSMUA_AchrUn_randomG16880_001, GSMUA_Achr3G29090_001, GSMUA_Achr7G25070_001, GSMUA_Achr1G10890_001, GSMUA_Achr9G13280_001, GSMUA_Achr8G33020_001, GSMUA_Achr9G16860_001, GSMUA_Achr6G15210_001, GSMUA_Achr10G28650_001, GSMUA_Achr4G15230_001, GSMUA_Achr5G25960_001, GSMUA_Achr8G02710_001, GSMUA_Achr9G19310_001, GSMUA_Achr6G07910_001, GSMUA_Achr9G04810_001,
GSMUA_Achr8G31390_001, GSMUA_Achr2G01730_001, GSMUA_Achr9G25590_001, GSMUA_Achr3G30800_001, GSMUA_Achr5G23060_001, GSMUA_Achr3G18980_001, GSMUA_Achr4G11910_001, GSMUA_Achr6G04450_001, GSMUA_AchrUn_randomG08140_001, GSMUA_Achr4G33100_001, GSMUA_Achr8G11230_001, GSMUA_Achr8G25560_001, GSMUA_Achr4G17130_001, GSMUA_Achr1G26780_001, GSMUA_Achr1G27650_001, GSMUA_Achr4G09050_001, GSMUA_Achr7G06170_001, GSMUA_Achr10G25600_001, GSMUA_Achr8G24990_001, GSMUA_Achr9G28240_001, GSMUA_Achr2G15180_001, GSMUA_Achr9G26430_001, GSMUA_Achr7G11270_001, GSMUA_Achr8G07620_001, GSMUA_Achr7G10860_001,
GSMUA_Achr7G04380_001, GSMUA_Achr8G05060_001, GSMUA_Achr9G03260_001, GSMUA_Achr9G21210_001, GSMUA_AchrUn_randomG27030_001, GSMUA_Achr2G04960_001, GSMUA_Achr1G09980_001, GSMUA_Achr6G33970_001, GSMUA_Achr4G30670_001, GSMUA_Achr2G12940_001, GSMUA_Achr8G30100_001, GSMUA_Achr1G05540_001, GSMUA_Achr6G03990_001, GSMUA_Achr8G19620_001, GSMUA_Achr5G06380_001, GSMUA_Achr3G32250_001, GSMUA_Achr8G34070_001, GSMUA_AchrUn_randomG05050_001, GSMUA_Achr4G14750_001, GSMUA_Achr10G06300_001, GSMUA_Achr4G01030_001, GSMUA_Achr3G08860_001, GSMUA_Achr2G20130_001, GSMUA_Achr1G18860_001, GSMUA_Achr11G14960_001,
GSMUA_Achr5G07220_001, GSMUA_Achr8G10770_001, GSMUA_AchrUn_randomG24710_001, GSMUA_Achr2G16230_001, GSMUA_Achr6G14010_001, GSMUA_Achr9G23830_001, GSMUA_Achr9G30820_001, GSMUA_Achr8G22230_001, GSMUA_Achr9G18520_001, GSMUA_Achr8G11450_001, GSMUA_Achr3G02980_001, GSMUA_Achr4G18950_001, GSMUA_Achr10G27650_001, GSMUA_Achr8G09700_001, GSMUA_Achr11G24110_001
